L-leucine biosynthesis in Acinetobacter kyonggiensis

Class: Amino-acid biosynthesis. Proteins placed by automatic annotation (unreviewed entries).

Sub-pathway: L-leucine from 3-methyl-2-oxobutanoate
Step 1 of 4: 2-isopropylmalate synthase (EC 2.3.3.13). Genes: leuA (SAMN05421643_10160, A0A1H3FGZ9)
  3-methyl-2-oxobutanoate + acetyl-CoA + H2O = (2S)-2-isopropylmalate + CoA + H(+) [RHEA:21524]
Step 2 of 4: 3-isopropylmalate dehydratase (EC 4.2.1.33). Genes: leuC (SAMN05421643_101168, A0A1H3FLW3), leuD (SAMN05421643_101167, A0A1H3FN74)
  (2R,3S)-3-isopropylmalate = (2S)-2-isopropylmalate [RHEA:32287]
Step 3 of 4: 3-isopropylmalate dehydrogenase (EC 1.1.1.85). Genes: leuB (SAMN05421643_101165, A0A1H3FLT3)
  (2R,3S)-3-isopropylmalate + NAD(+) = 4-methyl-2-oxopentanoate + CO2 + NADH [RHEA:32271]
Step 4 of 4: branched-chain-amino-acid transaminase (EC 2.6.1.42). Genes: ilvE (SAMN05421643_110113, A0A1H3JYC1)
  L-isoleucine + 2-oxoglutarate = (S)-3-methyl-2-oxopentanoate + L-glutamate [RHEA:24801]
  L-valine + 2-oxoglutarate = 3-methyl-2-oxobutanoate + L-glutamate [RHEA:24813]
  L-leucine + 2-oxoglutarate = 4-methyl-2-oxopentanoate + L-glutamate [RHEA:18321]
